# RNA processing > organelle machinery > RNA modification > C-to-U RNA editing > PPR-type RNA editing factor activities > RNA editing factor (MEF25)

Organism: Triticum aestivum
Source: MapMan bin assignment (PLAZA 5.0)

Genes assigned to this bin (5):
TraesCS1A03G0539400, LOC123176868, LOC123051233, LOC123127212, LOC123181543

Identifier: 16.11.3.3.4.30
Parent bin: RNA processing > organelle machinery > RNA modification > C-to-U RNA editing > PPR-type RNA editing factor activities
